Organism: Shewanella loihica PV-4. Proteins placed by automatic annotation (unreviewed entries).

Member: aconitate hydratase (EC 4.2.1.3); 2-methylisocitrate dehydratase (EC 4.2.1.99). Genes: Shew_3424 (A3QIJ2)
  citrate = D-threo-isocitrate [RHEA:10336]
  (2S,3R)-3-hydroxybutane-1,2,3-tricarboxylate = 2-methyl-cis-aconitate + H2O [RHEA:17941]
Member: methylisocitrate lyase (EC 4.1.3.30). Genes: prpB (Shew_1820, A3QDY8)
  (2S,3R)-3-hydroxybutane-1,2,3-tricarboxylate = pyruvate + succinate [RHEA:16809]

Pathway: propanoate degradation (organic acid metabolism) in Shewanella loihica PV-4.
